Vesicle trafficking > retrograde trafficking > protein retrieval and recycling > Retromer complex
Solanum tuberosum, MapMan bin assignment (Mercator4 v7, UniTato)

Identifier: 22.2.4.1
Parent bin: Vesicle trafficking > retrograde trafficking > protein retrieval and recycling
Child terms with annotated genes: Vesicle trafficking > retrograde trafficking > protein retrieval and recycling > Retromer complex > component *(VPS35a/b/c) (3); 22 > 2 > 4 > 1 > 2 (1); Vesicle trafficking > retrograde trafficking > protein retrieval and recycling > Retromer complex > component *(VPS26) (1); Vesicle trafficking > retrograde trafficking > protein retrieval and recycling > Retromer complex > regulatory subcomplex (3); Vesicle trafficking > retrograde trafficking > protein retrieval and recycling > Retromer complex > regulatory protein *(SNX3/4) (4)

Vesicle trafficking > retrograde trafficking > protein retrieval and recycling > Retromer complex > component *(VPS35a/b/c) (3):
Soltu.DM.03G003540 Soltu.DM.12G005160 Soltu.DM.02G023520

22 > 2 > 4 > 1 > 2 (1):
- Soltu.DM.03G026920

Vesicle trafficking > retrograde trafficking > protein retrieval and recycling > Retromer complex > component *(VPS26) (1):
Soltu.DM.04G019600

Vesicle trafficking > retrograde trafficking > protein retrieval and recycling > Retromer complex > regulatory subcomplex (3):
Soltu.DM.06G010340 Soltu.DM.09G002850 Soltu.DM.09G013580

Vesicle trafficking > retrograde trafficking > protein retrieval and recycling > Retromer complex > regulatory protein *(SNX3/4) (4):
Soltu.DM.01G048610, Soltu.DM.12G010490, Soltu.DM.03G035470, Soltu.DM.01G048660
